Pathway: Glycerolipid metabolism - Gordonia sihwensis
KEGG pathway gsi00561
Organism: Gordonia sihwensis (Prokaryotes > Bacteria > Actinomycetota > Gordonia)
The steps and any description are KEGG's general ones. This genome's genes are matched to them by orthology.
Class: Metabolism > Lipid metabolism

Acylglycerol degradation (module M00098, complete in this genome)
(1) Triacylglycerol => 1,2-Diacyl-sn-glycerol. Triacylglycerol + H2O <=> 1,2-Diacyl-sn-glycerol + Fatty acid (R02250, EC 3.1.1.3). Catalysed by triacylglycerol lipase: P5P27_06920, P5P27_11675, P5P27_17750.
(2) 1,2-Diacyl-sn-glycerol => 1-Acylglycerol. 1,2-Diacyl-sn-glycerol + H2O <=> 1-Acylglycerol + Fatty acid (R02687, EC 3.1.1.3). Catalysed by triacylglycerol lipase: P5P27_06920, P5P27_11675, P5P27_17750.
(3) 1-Acylglycerol => Glycerol. 1-Acylglycerol + H2O <=> Glycerol + Fatty acid (R01351, EC 3.1.1.23). Catalysed by acylglycerol lipase: P5P27_03950.

Further reactions
  sn-Glycerol 3-phosphate => 1-Acyl-sn-glycerol 3-phosphate. sn-Glycerol 3-phosphate + Acyl-CoA <=> 1-Acyl-sn-glycerol 3-phosphate + CoA (R00851, EC 2.3.1.15). Catalysed by glycerol-3-phosphate O-acyltransferase: P5P27_06845.
  1-Acyl-sn-glycerol 3-phosphate => Phosphatidate. Phosphatidate + CoA <=> 1-Acyl-sn-glycerol 3-phosphate + Acyl-CoA (R02241, EC 2.3.1.51). Catalysed by 1-acyl-sn-glycerol-3-phosphate acyltransferase: P5P27_06115, P5P27_11385.
  1,2-Diacyl-sn-glycerol => Triacylglycerol. Triacylglycerol + CoA <=> 1,2-Diacyl-sn-glycerol + Acyl-CoA (R02251, EC 2.3.1.20). Catalysed by wax synthase / diacylglycerol O-acyltransferase: P5P27_06855, P5P27_12920, P5P27_14730, P5P27_15225, P5P27_15395, P5P27_17080; diacylglycerol O-acyltransferase / trehalose O-mycolyltransferase / mycolyltransferase Ag85: P5P27_08610, P5P27_18485, P5P27_20050, P5P27_20045, P5P27_01995.
  sn-Glycerol 3-phosphate => Glycerol. sn-Glycerol 3-phosphate + H2O <=> Glycerol + Orthophosphate (R00841, EC 3.1.3.21). Catalysed by glycerol-1-phosphatase: P5P27_10570.
  Glycerol => sn-Glycerol 3-phosphate. ATP + Glycerol <=> ADP + sn-Glycerol 3-phosphate (R00847, EC 2.7.1.30). Catalysed by glycerol kinase: glpK (P5P27_05310).
  D-Glyceraldehyde <=> D-Glycerate. D-Glyceraldehyde + NAD+ + H2O <=> D-Glycerate + NADH + H+ (R01752, EC 1.2.1.3). Catalysed by aldehyde dehydrogenase (NAD+): P5P27_01375, P5P27_02135.
  D-Glycerate => 2-Phospho-D-glycerate. D-Glycerate + ATP <=> 2-Phospho-D-glycerate + ADP (R08572, EC 2.7.1.165). Catalysed by glycerate 2-kinase: P5P27_11525.

Modules complete in this genome
  Acylglycerol degradation (M00098)
